GMP biosynthesis in Bifidobacterium moraviense

Class: Purine metabolism. Proteins placed by automatic annotation (unreviewed entries).

Sub-pathway: GMP from XMP (L-Gln route)
Step 1 of 1: GMP synthase (glutamine-hydrolyzing) (EC 6.3.5.2). Genes: guaA (G1C96_0167, A0A7Y0HYW8)
  XMP + L-glutamine + ATP + H2O = GMP + L-glutamate + AMP + diphosphate + 2 H(+) [RHEA:11680]
